Path2Models BMID000000140925: Phenylalanine metabolism
Organism: Desulfatibacillum alkenivorans (strain AK-01)
17 reactions and 41 genes.
The model assigns no subsystems; reactions are grouped by the KEGG pathway of their KEGG reaction, so a group may be only a fragment of its pathway. Arrows are two-way because the pipeline did not curate directions.

1. L-Phenylalanine:2-oxoglutarate aminotransferase (MNXR32168_i), EC 2.6.1.1, 2.6.1.24, 2.6.1.42, 2.6.1.5, 2.6.1.57, 2.6.1.58, 2.6.1.60, 2.6.1.7, 2.6.1.9
   2-oxoglutarate + L-phenylalanine <=> keto-phenylpyruvate + L-glutamate  (intracellular)
   Genes: Dalk_0177 or Dalk_0935 or Dalk_0567 or Dalk_3370 or MetaCyc_GHP2_573_MONOMER or MetaCyc_GHP2_3444_MONOMER

2. L-phenylalanine:NAD+ oxidoreductase (deaminating) (MNXR7121_i), EC 1.4.1.20, 1.4.1.9
   H2O + NAD(+) + L-phenylalanine <=> H(+) + NADH(2-) + NH4(+) + keto-phenylpyruvate  (intracellular)
   Genes: Dalk_0177 or Dalk_0567 or Dalk_0935 or Dalk_3370

3. (S)-3-hydroxyacyl-CoA:NAD+ oxidoreductase (MNXR60328_i), EC 1.1.1.157, 1.1.1.35
   H(+) + NADH(2-) + 3-oxoadipyl-CoA(5-) <=> 3-hydroxyadipyl-CoA + NAD(+)  (intracellular)
   Genes: Dalk_0054 or Dalk_2639 or Dalk_3097 or Dalk_3869 or MetaCyc_GHP2_54_MONOMER or MetaCyc_GHP2_255_MONOMER or MetaCyc_GHP2_2666_MONOMER or MetaCyc_GHP2_3131_MONOMER or MetaCyc_GHP2_3383_MONOMER or MetaCyc_GHP2_3527_MONOMER or MetaCyc_GHP2_3708_MONOMER or MetaCyc_GHP2_3918_MONOMER

4. (3S)-3-hydroxyacyl-CoA hydro-lyase (MNXR60329_i), EC 4.2.1.17
   H2O + 2,3-didehydroadipoyl-CoA <=> 3-hydroxyadipyl-CoA  (intracellular)
   Genes: Dalk_2472 or Dalk_4693

5. acetaldehyde:NAD+ oxidoreductase (CoA-acetylating) (MNXR353_i), EC 1.2.1.10
   H(+) + NADH(2-) + acetyl-CoA(4-) <=> CoA + acetaldehyde + NAD(+)  (intracellular)
   Genes: MetaCyc_GHP2_1993_MONOMER or MetaCyc_GHP2_3623_MONOMER or MetaCyc_GHP2_3992_MONOMER or MetaCyc_GHP2_5052_MONOMER

6. Phenethylamine:oxygen oxidoreductase (deaminating) (MNXR4149_i), EC 1.4.3.21, 1.4.3.22, 1.4.3.4, 1.4.3.6
   H2O + dioxygen + phenylethylamine <=> NH4(+) + hydrogen peroxide + phenylacetaldehyde  (intracellular)
   Genes: Dalk_2091

7. 2-phenylacetamide amidohydrolase (MNXR706_i), EC 3.5.1.4
   H(+) + H2O + 2-phenylacetamide <=> H(+) + NH4(+) + phenylacetate  (intracellular)
   Genes: Dalk_0731

8. L-Phenylalanine:oxygen oxidoreductase (deaminating) (MNXR10200_i), EC 1.4.3.2
   H2O + dioxygen + L-phenylalanine <=> NH4(+) + keto-phenylpyruvate + hydrogen peroxide  (intracellular)
   Genes: Dalk_0177 or Dalk_0567 or Dalk_0935 or Dalk_3370

9. L-phenylalanine:pyruvate aminotransferase (MNXR8072_i), EC 2.6.1.58
   pyruvate + L-phenylalanine <=> keto-phenylpyruvate + L-alanine zwitterion  (intracellular)
   Genes: Dalk_0177 or Dalk_0567 or Dalk_0935 or Dalk_3370

10. Phenylacetate:CoA ligase (MNXR4073_i), EC 6.2.1.-, 6.2.1.30
   diphosphate(3-) + AMP + phenylacetyl-CoA(4-) <=> CoA + ATP + phenylacetate  (intracellular)
   Genes: Dalk_1704 or Dalk_1711 or Dalk_2541 or Dalk_3872 or MetaCyc_GHP2_1719_MONOMER or MetaCyc_GHP2_1726_MONOMER or MetaCyc_GHP2_2567_MONOMER or MetaCyc_GHP2_3921_MONOMER

11. 2-(1,2-epoxy-1,2-dihydrophenyl)acetyl-CoA isomerase (MNXR19039_i), EC 5.3.3.18
   oxepin-CoA <=> 2-(1,2-epoxy-1,2-dihydrophenyl)acetyl-CoA  (intracellular)
   Genes: Dalk_0771 or MetaCyc_GHP2_3843_MONOMER

12. phenylacetyl-CoA:oxygen oxidoreductase (1,2-epoxidizing) (MNXR19040_i), EC 1.14.13.149
   H2O + 2-(1,2-epoxy-1,2-dihydrophenyl)acetyl-CoA + NADP(+) <=> H(+) + dioxygen + phenylacetyl-CoA(4-) + NADPH  (intracellular)

13. L-Phenylalanine:oxygen 2-oxidoreductase (decarboxylating) (MNXR59176_i), EC 1.11.1.21, 1.11.1.7
   dioxygen + L-phenylalanine <=> CO(2) + 2-phenylacetamide  (intracellular)
   Genes: Dalk_5031

14. Succinyl-CoA:acetyl-CoA C-acyltransferase (MNXR209_i), EC 2.3.1.-, 2.3.1.16, 2.3.1.174
   CoA + 3-oxoadipyl-CoA(5-) <=> acetyl-CoA(4-) + succinyl-CoA(5-)  (intracellular)
   Genes: Dalk_0057 or Dalk_3660 or Dalk_4459 or Dalk_4853

15. R09839 (MNXR61240_i)
   CoA + 3-oxo-5,6-dehydrosuberyl-CoA <=> acetyl-CoA(4-) + 2,3-didehydroadipoyl-CoA  (intracellular)
   Genes: Dalk_0771

16. 2-oxepin-2(3H)-ylideneacetyl-CoA hydrolyase (MNXR61239_i), EC 3.7.1.16
   H2O + oxepin-CoA <=> 3-oxo-5,6-dehydrosuberyl-CoA semialdehyde  (intracellular)

17. 3-oxo-5,6-dehydrosuberyl-CoA semialdehyde:NADP+ oxidoreductase (MNXR61234_i), EC 1.17.1.7
   H2O + 3-oxo-5,6-dehydrosuberyl-CoA semialdehyde + NADP(+) <=> 2 H(+) + 3-oxo-5,6-dehydrosuberyl-CoA + NADPH  (intracellular)

Genes: Dalk_1704, Dalk_1711, Dalk_2541, Dalk_3872, MetaCyc_GHP2_1719_MONOMER, MetaCyc_GHP2_1726_MONOMER, MetaCyc_GHP2_2567_MONOMER, MetaCyc_GHP2_3921_MONOMER, Dalk_2091, Dalk_0177, Dalk_0935, Dalk_0567, Dalk_3370, MetaCyc_GHP2_573_MONOMER, MetaCyc_GHP2_3444_MONOMER, Dalk_0731, Dalk_5031, Dalk_0771, MetaCyc_GHP2_3843_MONOMER, Dalk_2472, Dalk_4693, Dalk_0054, Dalk_2639, Dalk_3097, Dalk_3869, MetaCyc_GHP2_54_MONOMER, MetaCyc_GHP2_255_MONOMER, MetaCyc_GHP2_2666_MONOMER, MetaCyc_GHP2_3131_MONOMER, MetaCyc_GHP2_3383_MONOMER, MetaCyc_GHP2_3527_MONOMER, MetaCyc_GHP2_3708_MONOMER, MetaCyc_GHP2_3918_MONOMER, Dalk_0057, Dalk_3660, Dalk_4459, Dalk_4853, MetaCyc_GHP2_1993_MONOMER, MetaCyc_GHP2_3623_MONOMER, MetaCyc_GHP2_3992_MONOMER, MetaCyc_GHP2_5052_MONOMER